Type VI secretion system in Ewingella americana B6-1

Genome GCF_014233485.1 (Gammaproteobacteria); 17 of 25 orthologous groups present.

- TssA, Type VI secretion system cap component TssA/VasJ/EvfE, contains ImpA_N domain (COG3515): GXP68_RS09215 (WP_236942758.1, 426 aa), GXP68_RS09255 (WP_185689916.1, 531 aa), GXP68_RS16920 (WP_185688524.1, 342 aa)
- TssB, Type VI secretion system sheath component TssB/VipA/Hcp2 (COG3516): GXP68_RS09355 (WP_185689932.1, 165 aa), GXP68_RS12950 (WP_034789446.1, 174 aa), GXP68_RS16915 (WP_100938014.1, 177 aa)
- TssC, Type VI secretion system sheath component TssC/VipB (COG3517): GXP68_RS09350 (WP_185689931.1, 515 aa), GXP68_RS12945 (WP_051899420.1, 500 aa), GXP68_RS16910 (WP_185688523.1, 499 aa)
- TssD, Type VI secretion system tube protein TssD/Hcp (COG3157): GXP68_RS09330 (WP_034790858.1, 163 aa), GXP68_RS12940 (WP_034789448.1, 161 aa), GXP68_RS16905 (WP_185688522.1, 160 aa)
- TssE, Type VI secretion system baseplate component TssE (COG3518): GXP68_RS09220 (WP_185689910.1, 144 aa), GXP68_RS12895 (WP_034789459.1, 159 aa), GXP68_RS16860 (WP_185688514.1, 189 aa)
- TssF, Type VI secretion system baseplate component TssF/VasA (COG3519): GXP68_RS09235 (WP_185689913.1, 587 aa), GXP68_RS12985 (WP_100936669.1, 626 aa), GXP68_RS16855 (WP_185688513.1, 622 aa)
- TssG, Type VI secretion system baseplate component TssG (COG3520): GXP68_RS09230 (WP_185689912.1, 358 aa), GXP68_RS12990 (WP_185688056.1, 341 aa), GXP68_RS16850 (WP_185688512.1, 350 aa)
- TssI, Type VI secretion system spike component VgrG/TssI (COG3501): GXP68_RS09300 (WP_185689923.1, 782 aa), GXP68_RS09320 (WP_185689927.1, 833 aa), GXP68_RS12915 (WP_236942649.1, 570 aa), GXP68_RS16835 (WP_185688509.1, 647 aa), GXP68_RS22300 (WP_185690300.1, 852 aa)
- TssJ, Type VI secretion system outer membrane lipoprotein TssJ/VasD/EvfM/SciN (COG3521): GXP68_RS09225 (WP_185689911.1, 179 aa), GXP68_RS12935 (WP_185688049.1, 179 aa), GXP68_RS16945 (WP_034787469.1, 171 aa)
- TssK, Type VI secretion system baseplate component TssK/ImpJ/VasE (COG3522): GXP68_RS09345 (WP_034790854.1, 450 aa), GXP68_RS12930 (WP_100936676.1, 449 aa), GXP68_RS16940 (WP_185688527.1, 448 aa)
- TssL, Type VI secretion system membrane component TssL/VasF/DotU (COG3455): GXP68_RS09340 (WP_185689930.1, 229 aa), GXP68_RS16935 (WP_034787474.1, 412 aa)
- TssM, Type VI secretion system membrane component TssM/ImcF/VasK (COG3523): GXP68_RS09260 (WP_185689917.1, 1138 aa), GXP68_RS16930 (WP_185688526.1, 1207 aa)
- Fha1, Type VI secretion system component, contains N-terminal FHA domain (COG3456): GXP68_RS16880 (WP_185688517.1, 609 aa)
- PAAR, Type VI secretion system tip component, contains N-terminal Pro-Ala-Ala-Arg (PAAR) domain (COG4104): GXP68_RS09250 (WP_185689915.1, 375 aa), GXP68_RS12875 (WP_185688045.1, 1404 aa), GXP68_RS12910 (WP_236942648.1, 64 aa), GXP68_RS16825 (WP_185688507.1, 1508 aa)
- TagF, Type VI secretion system regulator TagF/ImpM/SciT (COG3913): GXP68_RS16925 (WP_185688525.1, 235 aa)
- TagJ, Type VI secretion system component TagJ/ImpE (COG4455): GXP68_RS12900 (WP_185690215.1, 268 aa), GXP68_RS16865 (WP_185688515.1, 274 aa)
- VasL, Type VI secretion system-associated protein VasL/EvfB (COG6041): GXP68_RS09215 (WP_236942758.1, 426 aa)
Not found in this genome: TssN (COG6047), TssO (COG6048), TagO (COG6040), Tai4 (COG6045), Tsi6 (COG6042), Tsi6 (COG6043), TsiV (COG6046), Tae4 (COG6044)
